Organism: Micromonospora phaseoli. Proteins placed by automatic annotation (unreviewed entries).

Sub-pathway: 2-hydroxy-3-oxobutyl phosphate from D-ribulose 5-phosphate
Step 1 of 1: 3,4-dihydroxy-2-butanone-4-phosphate synthase (EC 4.1.99.12); GTP cyclohydrolase II (EC 3.5.4.25). Genes: ribBA (SAMN05443287_101894, A0A1H6T2T2)
  D-ribulose 5-phosphate = (2S)-2-hydroxy-3-oxobutyl phosphate + formate + H(+) [RHEA:18457]
  GTP + 4 H2O = 2,5-diamino-6-hydroxy-4-(5-phosphoribosylamino)-pyrimidine + formate + 2 phosphate + 3 H(+) [RHEA:23704]

Sub-pathway: 5-amino-6-(D-ribitylamino)uracil from GTP
Step 1 of 4: GTP cyclohydrolase II (EC 3.5.4.25). Genes: SAMN05443287_102151 (A0A1H6UAD1)
  GTP + 4 H2O = 2,5-diamino-6-hydroxy-4-(5-phosphoribosylamino)-pyrimidine + formate + 2 phosphate + 3 H(+) [RHEA:23704]
Step 2 of 4: diaminohydroxyphosphoribosylaminopyrimidine deaminase (EC 3.5.4.26); 5-amino-6-(5-phosphoribosylamino)uracil reductase (EC 1.1.1.193). Genes: SAMN05443287_101891 (A0A1H6T7X6)
  2,5-diamino-6-hydroxy-4-(5-phosphoribosylamino)-pyrimidine + H2O + H(+) = 5-amino-6-(5-phospho-D-ribosylamino)uracil + NH4(+) [RHEA:21868]
  5-amino-6-(5-phospho-D-ribitylamino)uracil + NADP(+) = 5-amino-6-(5-phospho-D-ribosylamino)uracil + NADPH + H(+) [RHEA:17845]

Sub-pathway: riboflavin from 2-hydroxy-3-oxobutyl phosphate and 5-amino-6-(D-ribitylamino)uracil
Step 1 of 2: 6,7-dimethyl-8-ribityllumazine synthase (EC 2.5.1.78). Genes: ribH (SAMN05443287_101895, A0A1H6T841)
  (2S)-2-hydroxy-3-oxobutyl phosphate + 5-amino-6-(D-ribitylamino)uracil = 6,7-dimethyl-8-(1-D-ribityl)lumazine + phosphate + 2 H2O + H(+) [RHEA:26152]

Pathway: riboflavin biosynthesis (cofactor biosynthesis) in Micromonospora phaseoli.
